Klebsiella pneumoniae NKU_KlebA1
================================

Carbohydrate-active enzymes of this genome, by CAZy family (locus or protein name [GenBank protein]).
Taxonomy ID: 573
Lineage: cellular organisms; Bacteria; Pseudomonadati; Pseudomonadota; Gammaproteobacteria; Enterobacterales; Enterobacteriaceae; Klebsiella; complex; Klebsiella pneumoniae
Glycoside Hydrolases (GH) in 52 proteins; GlycosylTransferases (GT) in 35 proteins; Polysaccharide Lyases (PL) in 1 proteins; Carbohydrate Esterases (CE) in 4 proteins; Carbohydrate-Binding Modules (CBM) in 11 proteins

GH1
  FOA48_15130 [QDP33409.1]
  FOA48_16425 [QDP33620.1]
  FOA48_02815 [QDP31517.1]
  FOA48_16515 [QDP33633.1]
  FOA48_18895 (AscB) [QDP34005.1]
  FOA48_17630 [QDP33808.1]
GH2
  FOA48_24090 [QDP34781.1]
GH3
  FOA48_18935 (BglX) [QDP34008.1]
GH4
  FOA48_09035 [QDP32439.1]
  FOA48_25280 [QDP34962.1]
  FOA48_11500 [QDP32814.1]
  FOA48_26020 [QDP35078.1]
  FOA48_11105 [QDP32761.1]
  FOA48_08315 [QDP32326.1]
  FOA48_23680 [QDP34712.1]
GH5+CBM35
  FOA48_16420 [QDP33619.1]
GH8
  FOA48_12165 [QDP32922.1]
  FOA48_12205 (BcsZ) [QDP32927.1]
GH13
  FOA48_22880 [QDP34591.1]
  FOA48_11915 [QDP32882.1]
  FOA48_19835 (AmyA) [QDP34138.1]
  FOA48_08305 (TreC) [QDP32325.1]
GH23
  FOA48_20465 (EmtA) [QDP34242.1]
  FOA48_07320 (SltY) [QDP32177.1]
  FOA48_04790 [QDP31807.1]
  FOA48_09340 [QDP32487.1]
  FOA48_17330 (MltF) [QDP33760.1]
  FOA48_14855 (MltC) [QDP35320.1]
GH23+CBM50+CBM50
  FOA48_06155 (MltD) [QDP32002.1]
GH24
  FOA48_26830 [QDP35212.1]
  FOA48_26430 [QDP35144.1]
GH31
  FOA48_02790 [QDP31513.1]
  FOA48_11490 (YicI) [QDP32812.1]
GH32
  FOA48_04585 [QDP31775.1]
GH36
  FOA48_10560 [QDP32668.1]
GH42
  FOA48_05130 [QDP31859.1]
GH43
  FOA48_06735 [QDP32083.1]
GH43+CBM91
  FOA48_14760 [QDP33346.1]
  FOA48_08045 [QDP32283.1]
GH53
  FOA48_05135 [QDP31860.1]
GH102
  FOA48_15915 (MltA) [QDP33537.1]
GH103
  FOA48_16600 (MltB) [QDP33649.1]
GH104
  FOA48_14385 [QDP33280.1]
GH105
  FOA48_20005 [QDP34163.1]
GH108
  FOA48_25550 [QDP35004.1]
GH186
  FOA48_01535 (MdoG) [QDP35223.1]
GHnc
  FOA48_11920 [QDP32883.1]
  FOA48_00685 [QDP31259.1]
  FOA48_01370 (YceG) [QDP35220.1]
GT2
  FOA48_19390 [QDP35353.1]
  FOA48_19350 [QDP34071.1]
  FOA48_19460 [QDP34086.1]
  FOA48_19450 [QDP34085.1]
  FOA48_11710 [QDP32849.1]
  FOA48_11720 [QDP32851.1]
  FOA48_11785 [QDP32862.1]
  FOA48_08985 (PgaC) [QDP32431.1]
  FOA48_19470 [QDP34088.1]
GT4
  FOA48_19455 [QDP35354.1]
  FOA48_11730 [QDP32853.1]
  FOA48_11725 [QDP32852.1]
GT5
  FOA48_12650 (GlgA) [QDP32997.1]
GT9
  FOA48_11735 (RfaQ) [QDP32854.1]
  FOA48_11760 (RfaC) [QDP32857.1]
  FOA48_11765 (RfaF) [QDP32858.1]
  FOA48_11745 (fragment) [QDP32855.1]
  FOA48_26285 [QDP35120.1]
GT19
  FOA48_06310 (LpxB) [QDP32022.1]
GT20
  FOA48_00230 [QDP31251.1]
GT26
  FOA48_10090 (RffM) [QDP32595.1]
  FOA48_19355 [QDP34072.1]
GT30
  FOA48_11715 [QDP32850.1]
GT32
  FOA48_19345 [QDP34070.1]
GT35
  FOA48_12695 (MalP) [QDP33005.1]
  FOA48_12655 [QDP32998.1]
GT51
  FOA48_06470 (MrcB) [QDP32047.1]
GT56
  FOA48_10100 [QDP32597.1]
GT73
  FOA48_11755 [QDP32856.1]
GT83
  FOA48_12400 (ArnT) [QDP32957.1]
GT111+GT8
  FOA48_19440 [QDP34084.1]
GT119
  FOA48_06840 (FtsW) [QDP32099.1]
GT120
  FOA48_10095 (WzyE) [QDP32596.1]
GT121
  FOA48_11750 [QDP35300.1]
PL22
  FOA48_15465 [QDP33464.1]
CE4
  FOA48_23135 (PuuE) [QDP34627.1]
CE4+GH153
  FOA48_08980 (PgaB) [QDP32430.1]
CE8
  FOA48_03125 [QDP31567.1]
CE11
  FOA48_06805 (LpxC) [QDP32093.1]
CBM34+GH13
  FOA48_05580 (MalZ) [QDP31922.1]
CBM41+CBM48+GH13
  FOA48_06485 (PulA) [QDP32050.1]
CBM50
  FOA48_15205 [QDP33423.1]
  FOA48_20095 (MepM) [QDP34181.1]
  FOA48_20660 [QDP34270.1]
  FOA48_16235 (NlpD) [QDP33587.1]